MapMan bin: Lipid metabolism > lipid degradation > fatty acid degradation > auxiliary degradation activities > dienoyl-CoA isomerase
Species: Actinidia chinensis
Database: MapMan bin assignment (PLAZA 5.0)
Identifier: 5.7.3.5.2
Parent bin: Lipid metabolism > lipid degradation > fatty acid degradation > auxiliary degradation activities

Genes assigned to this bin (1):
- Actinidia30611
